MapMan bin: Coenzyme metabolism > iron-sulfur cluster assembly machinery > plastidial SUF system > transfer phase > scaffold protein (SUF-A)
Species: Arabidopsis thaliana
Database: MapMan bin assignment (PLAZA 5.0)
Identifier: 7.11.1.2.1
Parent bin: Coenzyme metabolism > iron-sulfur cluster assembly machinery > plastidial SUF system > transfer phase

Genes assigned to this bin (1):
- CPISCA (chloroplast-localized ISCA-like protein)
